UMP biosynthesis via salvage pathway in Chaetomium globosum CBS 148.51

Class: Pyrimidine metabolism. Proteins placed by automatic annotation (unreviewed entries).

Sub-pathway: UMP from uridine
Step 1 of 1: uridine/cytidine kinase (EC 2.7.1.48). Genes: CHGG_03789 (Q2H357)
  uridine + ATP = UMP + ADP + H(+) [RHEA:16825]
  cytidine + ATP = CMP + ADP + H(+) [RHEA:24674]
